Organism: Neomicrococcus aestuarii B18, genome GCF_001887245.1 (Actinomycetota); 9 of 10 orthologous groups of one pathway present.

- PyrB, Asparta (COG0540; Hte carbamoyltransferase, catalytic subunit): BHE16_RS02410 (WP_071893537.1, 322 aa)
- AllB, Dihydroorotase (COG0044; EC 3.5.2.3): BHE16_RS02415 (WP_071893538.1, 445 aa)
  (S)-dihydroorotate + H2O = N-carbamoyl-L-aspartate + H(+)
- PyrD, Dihydroorotate dehydrogenase (COG0167; EC 1.3.5.2): BHE16_RS02640 (WP_071893575.1, 362 aa)
  (S)-dihydroorotate + a quinone = orotate + a quinol
- PyrE, Orotate phosphoribosyltransferase (COG0461; EC 2.4.2.10): BHE16_RS07415 (WP_071894341.1, 187 aa)
  orotidine 5'-phosphate + diphosphate = orotate + 5-phospho-alpha-D-ribose 1-diphosphate
- PyrF, Orotidine-5'-phosphate decarboxylase (COG0284; EC 4.1.1.23): BHE16_RS02435 (WP_071893541.1, 305 aa)
  orotidine 5'-phosphate + H(+) = UMP + CO2
- Adk, Adenylate kinase (COG0563; EC 2.7.4.3): BHE16_RS11610 (WP_071894982.1, 189 aa)
  AMP + ATP = 2 ADP
- PyrH, Uridylate kinase (COG0528; EC 2.7.4.22): BHE16_RS04390 (WP_071893860.1, 256 aa)
  UMP + ATP = UDP + ADP
- Ndk, Nucleoside diphosphate kinase (COG0105; EC 2.7.4.6): BHE16_RS02085 (WP_071893481.1, 142 aa)
  (1) a ribonucleoside 5'-diphosphate + ATP = a ribonucleoside 5'-triphosphate + ADP. (2) a 2'-deoxyribonucleoside 5'-diphosphate + ATP = a 2'-deoxyribonucleoside 5'-triphosphate + ADP
- PyrG, CTP synthase (UTP-ammonia lyase) (COG0504; EC 6.3.4.2): BHE16_RS03695 (WP_071893747.1, 572 aa)
  UTP + L-glutamine + ATP + H2O = CTP + L-glutamate + ADP + phosphate + 2 H(+)
Not found in this genome: PyrC (COG0418)

Pathway or system: Pyrimidine biosynthesis.
